L-lysine degradation via saccharopine pathway in Hymenobacter edaphi

Class: Amino-acid degradation. Proteins placed by automatic annotation (unreviewed entries).

Sub-pathway: glutaryl-CoA from L-lysine
Step 6 of 6: dihydrolipoyllysine-residue succinyltransferase (EC 2.3.1.61). Genes: DLM85_08935 (A0A328BL09)
  N(6)-[(R)-dihydrolipoyl]-L-lysyl-[protein] + succinyl-CoA = N(6)-[(R)-S(8)-succinyldihydrolipoyl]-L-lysyl-[protein] + CoA [RHEA:15213]
